5-methoxycarbonylmethyl-2-thiouridine-tRNA biosynthesis in Aspergillus novoparasiticus

Class: tRNA modification. Proteins placed by automatic annotation (unreviewed entries).

Member: molybdopterin-synthase adenylyltransferase (EC 2.7.7.80); molybdopterin synthase sulfurtransferase (EC 2.8.1.11). Genes: uba4 (BDV33DRAFT_1421, A0A5N6FA19)
  [molybdopterin-synthase sulfur-carrier protein]-C-terminal Gly-Gly + ATP + H(+) = [molybdopterin-synthase sulfur-carrier protein]-C-terminal Gly-Gly-AMP + diphosphate [RHEA:43616]
  [molybdopterin-synthase sulfur-carrier protein]-C-terminal Gly-Gly-AMP + S-sulfanyl-L-cysteinyl-[cysteine desulfurase] + AH2 = [molybdopterin-synthase sulfur-carrier protein]-C-terminal-Gly-aminoethanethioate + L-cysteinyl-[cysteine desulfurase] + A + AMP + 2 H(+) [RHEA:48612]
Member: tRNA carboxymethyluridine synthase (EC 2.3.1.311). Genes: BDV33DRAFT_91108 (A0A5N6EVB2)
  uridine(34) in tRNA + acetyl-CoA + S-adenosyl-L-methionine + H2O = 5-(carboxymethyl)uridine(34) in tRNA + 5'-deoxyadenosine + L-methionine + CoA + 2 H(+) [RHEA:61020]
Other members. Genes: BDV33DRAFT_46646 (A0A5N6E990), BDV33DRAFT_207984 (A0A5N6EEJ6), URM1 (BDV33DRAFT_7749, A0A5N6EES9), BDV33DRAFT_133048 (A0A5N6EKN7), BDV33DRAFT_95426 (A0A5N6ESI3), BDV33DRAFT_201309 (A0A5N6F080), NCS2 (BDV33DRAFT_187560, A0A5N6F618)
